# Peptidoglycan biosynthesis - Boseongicola sp. MH-Pat-all_autometa_1-3
KEGG pathway bosg00550
Organism: Boseongicola sp. MH-Pat-all_autometa_1-3 (Prokaryotes > Bacteria > Alphaproteobacteria > Boseongicola)
Genes are placed on KEGG's reference pathway by orthology. The organism may not use every step.
Only part of this genome's gene assignments is listed here.
Class: Metabolism > Glycan biosynthesis and metabolism

Peptidoglycan is a macromolecule made of long aminosugar strands cross-linked by short peptides. It forms the cell wall in bacteria surrounding the cytoplasmic membrane. The glycan strands are typically comprised of repeating N-acetylglucosamine (GlcNAc) and N-acetylmuramic acid (MurNAc) disaccharides. Each MurNAc is linked to a peptide of three to five amino acid residues. Disaccharide subunits are first assembled on the cytoplasmic side of the bacterial membrane on a polyisoprenoid anchor (lipid I and II). Polymerization of disaccharide subunits by transglycosylases and cross-linking of glycan strands by transpeptidases occur on the other side of the membrane. Bacterial cell wall biosynthesis inhibitors form a major class of antibiotics.

## Reactions
* UDP-N-acetyl-alpha-D-glucosamine => UDP-N-acetyl-3-(1-carboxyvinyl)-D-glucosamine. Phosphoenolpyruvate + UDP-N-acetyl-alpha-D-glucosamine <=> UDP-N-acetyl-3-(1-carboxyvinyl)-D-glucosamine + Orthophosphate (R00660, EC 2.5.1.7). Catalysed by UDP-N-acetylglucosamine 1-carboxyvinyltransferase: murA (GKR98_02510).
* UDP-N-acetyl-3-(1-carboxyvinyl)-D-glucosamine => UDP-N-acetylmuramate. UDP-N-acetylmuramate + NAD+ <=> UDP-N-acetyl-3-(1-carboxyvinyl)-D-glucosamine + NADH + H+ (R03191, EC 1.3.1.98). Catalysed by UDP-N-acetylmuramate dehydrogenase: murB (GKR98_08245).
* UDP-N-acetylmuramoyl-L-alanyl-gamma-D-glutamyl-L-lysine + D-Alanyl-D-alanine => UDPMurNAc(oyl-L-Ala-D-gamma-Glu-L-Lys-D-Ala-D-Ala). ATP + UDP-N-acetylmuramoyl-L-alanyl-gamma-D-glutamyl-L-lysine + D-Alanyl-D-alanine <=> ADP + Orthophosphate + UDPMurNAc(oyl-L-Ala-D-gamma-Glu-L-Lys-D-Ala-D-Ala) (R04573, EC 6.3.2.10). Catalysed by UDP-N-acetylmuramoyl-tripeptide--D-alanyl-D-alanine ligase: murF (GKR98_02870).
* UDP-N-acetylmuramoyl-L-alanyl-D-glutamate => UDP-N-acetylmuramoyl-L-alanyl-gamma-D-glutamyl-meso-2,6-diaminopimelate. ATP + UDP-N-acetylmuramoyl-L-alanyl-D-glutamate + meso-2,6-Diaminoheptanedioate <=> ADP + Orthophosphate + UDP-N-acetylmuramoyl-L-alanyl-gamma-D-glutamyl-meso-2,6-diaminopimelate (R02788, EC 6.3.2.13). Catalysed by UDP-N-acetylmuramoyl-L-alanyl-D-glutamate--2,6-diaminopimelate ligase: GKR98_02865.
* UDP-N-acetylmuramoyl-L-alanyl-gamma-D-glutamyl-meso-2,6-diaminopimelate + D-Alanyl-D-alanine => UDP-N-acetylmuramoyl-L-alanyl-D-glutamyl-6-carboxy-L-lysyl-D-alanyl-D-alanine. ATP + UDP-N-acetylmuramoyl-L-alanyl-gamma-D-glutamyl-meso-2,6-diaminopimelate + D-Alanyl-D-alanine <=> ADP + Orthophosphate + UDP-N-acetylmuramoyl-L-alanyl-D-glutamyl-6-carboxy-L-lysyl-D-alanyl-D-alanine (R04617, EC 6.3.2.10). Catalysed by UDP-N-acetylmuramoyl-tripeptide--D-alanyl-D-alanine ligase: murF.
* UDP-N-acetyl-3-(1-carboxyvinyl)-D-glucosamine => UDP-N-acetylmuramate. UDP-N-acetylmuramate + NADP+ <=> UDP-N-acetyl-3-(1-carboxyvinyl)-D-glucosamine + NADPH + H+ (R03192, EC 1.3.1.98). Catalysed by UDP-N-acetylmuramate dehydrogenase: murB.
* trans,trans-Farnesyl diphosphate => di-trans,poly-cis-Undecaprenyl diphosphate. trans,trans-Farnesyl diphosphate + 8 Isopentenyl diphosphate <=> di-trans,poly-cis-Undecaprenyl diphosphate + 8 Diphosphate (R06447, EC 2.5.1.31). Catalysed by undecaprenyl diphosphate synthase: uppS (GKR98_04730).

## Other genes on the map
* mtgA (GKR98_11635): peptidoglycan glycosyltransferase [K03814; EC 2.4.99.28]
* mrdA (GKR98_09055): penicillin-binding protein 2 [K05515; EC 3.4.16.4]
* rodA (GKR98_09050): peptidoglycan glycosyltransferase [K05837; EC 2.4.99.28]
